Predicted complex GIMAP1-PRR5
Organism: Homo sapiens
Complex Portal accession: CPX-16827

Components:
PRR5 (Proline-rich protein 5, UniProt P85299)
GIMAP1 (GTPase IMAP family member 1, UniProt Q8WWP7)

hu.MAP: huMAP3_02964.1
Evidence: machine learning method evidence used in automatic assertion (ECO:0008004)